Pathway: Glyoxylate and dicarboxylate metabolism - Methylocystis hydrogenophila
KEGG pathway msc00630
Organism: Methylocystis hydrogenophila (Prokaryotes > Bacteria > Alphaproteobacteria > Methylocystis)
The steps and any description are KEGG's general ones. This genome's genes are matched to them by orthology.
Class: Metabolism > Carbohydrate metabolism

[Propanoyl-CoA metabolism, propanoyl-CoA => succinyl-CoA (module M00741, complete in this genome)]
1) Propanoyl-CoA => (S)-Methylmalonyl-CoA. ATP + Propanoyl-CoA + HCO3- <=> ADP + Orthophosphate + (S)-Methylmalonyl-CoA (R01859, EC 6.4.1.3). Catalysed by propionyl-CoA carboxylase alpha subunit: BN69_3198; propionyl-CoA carboxylase beta subunit: BN69_0774.
2) (S)-Methylmalonyl-CoA => (R)-Methylmalonyl-CoA. (R)-Methylmalonyl-CoA <=> (S)-Methylmalonyl-CoA (R02765, EC 5.1.99.1). Catalysed by methylmalonyl-CoA/ethylmalonyl-CoA epimerase: BN69_1209.
3) (R)-Methylmalonyl-CoA <=> Succinyl-CoA (R00833, EC 5.4.99.2). Catalysed by methylmalonyl-CoA mutase: BN69_0753, BN69_3344.

[Ethylmalonyl pathway (module M00373, partly present)]
1) Acetyl-CoA => Acetoacetyl-CoA. 2 Acetyl-CoA <=> CoA + Acetoacetyl-CoA (R00238, EC 2.3.1.9). Catalysed by acetyl-CoA C-acetyltransferase: BN69_1000, BN69_3068, BN69_3358.
2) Acetoacetyl-CoA => (R)-3-Hydroxybutanoyl-CoA. (R)-3-Hydroxybutanoyl-CoA + NADP+ <=> Acetoacetyl-CoA + NADPH + H+ (R01977, EC 1.1.1.36). Catalysed by acetoacetyl-CoA reductase: BN69_3067.
3) (R)-3-Hydroxybutanoyl-CoA => Crotonoyl-CoA. (R)-3-Hydroxybutanoyl-CoA <=> Crotonoyl-CoA + H2O (R03027, EC 4.2.1.55). Catalysed by 3-hydroxybutyryl-CoA dehydratase: BN69_2149.
4) Crotonoyl-CoA => (2S)-Ethylmalonyl-CoA. (2S)-Ethylmalonyl-CoA + NADP+ <=> Crotonoyl-CoA + CO2 + NADPH + H+ (R09291, EC 1.3.1.85). Catalysed by crotonyl-CoA carboxylase/reductase: BN69_1948.
5) (2S)-Ethylmalonyl-CoA <=> (2R)-Ethylmalonyl-CoA (R09979, EC 5.1.99.1). Catalysed by methylmalonyl-CoA/ethylmalonyl-CoA epimerase: BN69_1209.
6) (2R)-Ethylmalonyl-CoA <=> (2S)-Methylsuccinyl-CoA (R09292, EC 5.4.99.63). Catalysed by ethylmalonyl-CoA mutase: BN69_1950.
7) (2S)-Methylsuccinyl-CoA => 2-Methylfumaryl-CoA. (2S)-Methylsuccinyl-CoA + Electron-transferring flavoprotein <=> 2-Methylfumaryl-CoA + Reduced electron-transferring flavoprotein (R09293, EC 1.3.8.12). Catalysed by (2S)-methylsuccinyl-CoA dehydrogenase: BN69_1942.
8) 2-Methylfumaryl-CoA => L-erythro-3-Methylmalyl-CoA. L-erythro-3-Methylmalyl-CoA <=> 2-Methylfumaryl-CoA + H2O (R05076, EC 4.2.1.148). Catalysed by 2-methylfumaryl-CoA hydratase: BN69_0351.
9) L-erythro-3-Methylmalyl-CoA => Propanoyl-CoA + Glyoxylate. Propanoyl-CoA + Glyoxylate <=> L-erythro-3-Methylmalyl-CoA (R00934, EC 4.1.3.24). Catalysed by malyl-CoA/(S)-citramalyl-CoA lyase: BN69_1171, BN69_2035.
10) Glyoxylate <=> L-Malyl-CoA. L-Malyl-CoA <=> Acetyl-CoA + Glyoxylate (R00473, EC 4.1.3.24). Catalysed by malyl-CoA/(S)-citramalyl-CoA lyase: BN69_1171, BN69_2035.
11) L-Malyl-CoA => (S)-Malate. Reaction R10612. No gene is listed for this step.
12) From the product of step 9: Propanoyl-CoA => (S)-Methylmalonyl-CoA. Reaction R01859 (BN69_3198, BN69_0774), as in step 1 of module M00741.
13) (S)-Methylmalonyl-CoA => (R)-Methylmalonyl-CoA. Reaction R02765 (BN69_1209), as in step 2 of module M00741.
14) (R)-Methylmalonyl-CoA => Succinyl-CoA. Reaction R00833 (BN69_0753, BN69_3344), as in step 3 of module M00741.

[Methylaspartate cycle (module M00740, partly present)]
1) Oxaloacetate + Acetyl-CoA <=> Citrate. Citrate + CoA <=> Acetyl-CoA + H2O + Oxaloacetate (R00351, EC 2.3.3.1). Catalysed by citrate synthase: BN69_0037.
2) Citrate <=> cis-Aconitate. Citrate <=> cis-Aconitate + H2O (R01325, EC 4.2.1.3). Catalysed by aconitate hydratase: acnA (BN69_2108).
3) cis-Aconitate <=> Isocitrate. Isocitrate <=> cis-Aconitate + H2O (R01900, EC 4.2.1.3). Catalysed by aconitate hydratase: acnA.
4) Isocitrate => Oxalosuccinate. Isocitrate + NADP+ <=> Oxalosuccinate + NADPH + H+ (R01899, EC 1.1.1.42). Catalysed by isocitrate dehydrogenase: BN69_0895.
5) Oxalosuccinate => 2-Oxoglutarate. Oxalosuccinate <=> 2-Oxoglutarate + CO2 (R00268, EC 1.1.1.42). Catalysed by isocitrate dehydrogenase: BN69_0895.
6) 2-Oxoglutarate => L-Glutamate. L-Glutamate + NADP+ + H2O <=> 2-Oxoglutarate + Ammonia + NADPH + H+ (R00248, EC 1.4.1.3). Catalysed by glutamate dehydrogenase (NAD(P)+): BN69_0999.
7) L-Glutamate => L-threo-3-Methylaspartate. Reaction R00262. No gene is listed for this step.
8) L-threo-3-Methylaspartate => Mesaconate. Reaction R03696. No gene is listed for this step.
9) Mesaconate => 2-Methylfumaryl-CoA. Reaction R10904. No gene is listed for this step.
10) 2-Methylfumaryl-CoA => L-erythro-3-Methylmalyl-CoA. Reaction R05076 (BN69_0351), as in step 8 of module M00373.
11) L-erythro-3-Methylmalyl-CoA => Glyoxylate. Reaction R00934 (BN69_1171, BN69_2035), as in step 9 of module M00373.
12) Glyoxylate + Acetyl-CoA <=> L-Malyl-CoA. Reaction R00473 (BN69_1171, BN69_2035), as in step 10 of module M00373.
13) L-Malyl-CoA => (S)-Malate. Reaction R10612. No gene is listed for this step.
14) (S)-Malate <=> Oxaloacetate. (S)-Malate + NAD+ <=> Oxaloacetate + NADH + H+ (R00342, EC 1.1.1.37). Catalysed by malate dehydrogenase: mdh (BN69_1515).

[Further reactions]
  2-Phosphoglycolate => Glycolate. 2-Phosphoglycolate + H2O <=> Glycolate + Orthophosphate (R01334, EC 3.1.3.18). Catalysed by phosphoglycolate phosphatase: BN69_1194.
  Glycolate + Oxygen <=> Glyoxylate + Hydrogen peroxide (R00475, EC 1.1.3.15). Catalysed by glycolate dehydrogenase FAD-linked subunit: BN69_0838; glycolate dehydrogenase FAD-binding subunit: BN69_0837; glycolate dehydrogenase iron-sulfur subunit: BN69_0836.
  Glyoxylate + L-Glutamate => 2-Oxoglutarate + Glycine. Glycine + 2-Oxoglutarate <=> Glyoxylate + L-Glutamate (R00372, EC 2.6.1.44). Catalysed by alanine-glyoxylate transaminase / serine-glyoxylate transaminase / serine-pyruvate transaminase: BN69_1178.
  Glyoxylate => Glycine. L-Alanine + Glyoxylate <=> Pyruvate + Glycine (R00369, EC 2.6.1.44). Catalysed by alanine-glyoxylate transaminase / serine-glyoxylate transaminase / serine-pyruvate transaminase: BN69_1178.
  Glycine => L-Serine. 5,10-Methylenetetrahydrofolate + Glycine + H2O <=> Tetrahydrofolate + L-Serine (R00945, EC 2.1.2.1). Catalysed by glycine hydroxymethyltransferase: BN69_0473, BN69_3656.
  L-Serine + Glyoxylate <=> Hydroxypyruvate + Glycine (R00588, EC 2.6.1.45). Catalysed by alanine-glyoxylate transaminase / serine-glyoxylate transaminase / serine-pyruvate transaminase: BN69_1178.
  Hydroxypyruvate => D-Glycerate. D-Glycerate + NAD+ <=> Hydroxypyruvate + NADH + H+ (R01388, EC 1.1.1.26, 1.1.1.29). Catalysed by glyoxylate reductase: BN69_2315; glycerate dehydrogenase: BN69_1177.
  Glycine => Ammonia. Glycine + Tetrahydrofolate + NAD+ <=> 5,10-Methylenetetrahydrofolate + Ammonia + CO2 + NADH + H+ (R01221, EC 1.4.1.27). Catalysed by glycine cleavage system P protein (glycine dehydrogenase) subunit 1: gcvPA (BN69_2039); glycine cleavage system P protein (glycine dehydrogenase) subunit 2: BN69_2040; dihydrolipoyl dehydrogenase: BN69_0961, BN69_2982; glycine cleavage system T protein (aminomethyltransferase): BN69_2037; glycine cleavage system H protein: gcvH (BN69_2038).
  Oxalate => Formate. Oxalate <=> Formate + CO2 (R00522, EC 4.1.1.2). Catalysed by oxalate decarboxylase: BN69_2033.
  Formate <=> CO2. Formate + NAD+ <=> H+ + CO2 + NADH (R00519, EC 1.17.1.9). Catalysed by formate dehydrogenase major subunit: BN69_1450; formate dehydrogenase iron-sulfur subunit: BN69_1451; formate dehydrogenase subunit delta: BN69_1448; formate dehydrogenase subunit gamma: BN69_1452.
  (S)-Malate => L-Malyl-CoA. ATP + (S)-Malate + CoA <=> ADP + Orthophosphate + L-Malyl-CoA (R01256, EC 6.2.1.9). Catalysed by malate-CoA ligase subunit alpha: BN69_1173; malate-CoA ligase subunit beta: sucC1 (BN69_1174).
  Glycolate => Glyoxylate. Glycolate + Acceptor <=> Glyoxylate + Reduced acceptor (R00476, EC 1.1.99.14). Catalysed by glycolate dehydrogenase FAD-linked subunit: BN69_0838; glycolate dehydrogenase FAD-binding subunit: BN69_0837; glycolate dehydrogenase iron-sulfur subunit: BN69_0836.
  Glycolate <=> Glyoxylate. Glycolate + NAD+ <=> Glyoxylate + NADH + H+ (R00717, EC 1.1.1.26, 1.1.1.29). Catalysed by glyoxylate reductase: BN69_2315; glycerate dehydrogenase: BN69_1177.
  L-Glutamate => L-Glutamine. ATP + L-Glutamate + Ammonia <=> ADP + Orthophosphate + L-Glutamine (R00253, EC 6.3.1.2). Catalysed by glutamine synthetase: BN69_0652.
  L-Glutamine + 2-Oxoglutarate => L-Glutamate. 2 L-Glutamate + 2 Oxidized ferredoxin <=> L-Glutamine + 2-Oxoglutarate + 2 Reduced ferredoxin + 2 H+ (R00021, EC 1.4.7.1). Catalysed by glutamate synthase (ferredoxin): BN69_3582.
  D-Glycerate => 2-Phospho-D-glycerate. D-Glycerate + ATP <=> 2-Phospho-D-glycerate + ADP (R08572, EC 2.7.1.165). Catalysed by glycerate 2-kinase: BN69_1168.
  Acetate => Acetyl-CoA. ATP + Acetate + CoA <=> AMP + Diphosphate + Acetyl-CoA (R00235, EC 6.2.1.1). Catalysed by acetyl-CoA synthetase: acsA (BN69_2196).

[Compounds on the reference map, across all species]
Oxygen; CO2; Ammonia; Pyruvate; Acetyl-CoA; L-Glutamate; 2-Oxoglutarate; Hydrogen peroxide; Acetate; Oxaloacetate; Glycine; Succinate; Glyoxylate; Formate; L-Glutamine; L-Serine; Succinyl-CoA; Propanoyl-CoA; Glycerone phosphate; Butanoyl-CoA; (S)-Malate; Citrate; Glycolate; Hydroxypyruvate; 3-Phospho-D-glycerate; Oxalate; D-Glycerate; Glycolaldehyde; Isocitrate; Oxalyl-CoA; Acetoacetyl-CoA; cis-Aconitate; meso-Tartaric acid; 2-Phospho-D-glycerate; (S)-Methylmalonyl-CoA; Formyl-CoA; Crotonoyl-CoA; Pentanoyl-CoA; (R,R)-Tartaric acid; Dihydroxyfumarate; 2-Phosphoglycolate; 4-Hydroxy-2-oxoglutarate; 2-Hydroxy-3-oxopropanoate; D-Ribulose 1,5-bisphosphate; (R)-Methylmalonyl-CoA; Ethylene glycol; Mesaconate; 3-Ethylmalate; 3-Oxalomalate; 3-Propylmalate; Formyl phosphate; 2-Hydroxy-3-oxoadipate; 2-Hydroxy-3-oxosuccinate; trans-2,3-Epoxysuccinate; (R)-3-Hydroxybutanoyl-CoA; L-threo-3-Methylaspartate; L-Malyl-CoA; L-erythro-3-Methylmalyl-CoA; 2-Methylfumaryl-CoA; N-Formylderivatives; (2S)-Ethylmalonyl-CoA; (2S)-Methylsuccinyl-CoA; (2R)-Ethylmalonyl-CoA; D-Ribulose 1-phosphate

[Modules complete in this genome]
  Propanoyl-CoA metabolism, propanoyl-CoA => succinyl-CoA (M00741)
  Glycine cleavage system (M00621)

[Related pathways]
  Glycolysis / Gluconeogenesis; Citrate cycle (TCA cycle); Pentose phosphate pathway; Ascorbate and aldarate metabolism; Fatty acid degradation; Purine metabolism; Alanine, aspartate and glutamate metabolism; Glycine, serine and threonine metabolism; Pyruvate metabolism; Carbon fixation by Calvin cycle; Vitamin B6 metabolism; Nitrogen metabolism
